Complex: Predicted complex DMRTB1-SPON1-WARS2-YPEL5
Organism: Homo sapiens
Complex Portal accession: CPX-23817

Components:
YPEL5 (Protein yippee-like 5, UniProt P62699)
DMRTB1 (Doublesex- and mab-3-related transcription factor B1, UniProt Q96MA1)
SPON1 (Spondin-1, UniProt Q9HCB6)
WARS2 (Tryptophan--tRNA ligase, mitochondrial, UniProt Q9UGM6)

hu.MAP: huMAP3_14022.1
Evidence: machine learning method evidence used in automatic assertion (ECO:0008004)